# Glutathione metabolism - Comamonas kerstersii
KEGG pathway cke00480
Organism: Comamonas kerstersii (Prokaryotes > Bacteria > Betaproteobacteria > Comamonas)
Projected from a reference pathway through KEGG orthologs, so not all of it need apply to this organism.
Class: Metabolism > Metabolism of other amino acids

[Glutathione biosynthesis, glutamate => glutathione (module M00118, complete in this genome)]
(1) L-Glutamate => gamma-L-Glutamyl-L-cysteine. ATP + L-Glutamate + L-Cysteine <=> ADP + Orthophosphate + gamma-L-Glutamyl-L-cysteine (R00894, EC 6.3.2.2). Catalysed by glutamate---cysteine ligase: B5M06_06410, B5M06_11015; glutamate---cysteine ligase / carboxylate-amine ligase: B5M06_06780.
(2) gamma-L-Glutamyl-L-cysteine => Glutathione. ATP + gamma-L-Glutamyl-L-cysteine + Glycine <=> ADP + Orthophosphate + Glutathione (R00497, EC 6.3.2.3). Catalysed by glutathione synthase: B5M06_06420.

[Further reactions]
* 5-Oxoproline => L-Glutamate. ATP + 5-Oxoproline + 2 H2O <=> ADP + Orthophosphate + L-Glutamate (R00251, EC 3.5.2.9). Catalysed by 5-oxoprolinase (ATP-hydrolysing) subunit A: B5M06_00380.
* Glutathione => Glutathione disulfide. Hydrogen peroxide + 2 Glutathione <=> Glutathione disulfide + 2 H2O (R00274, EC 1.11.1.9). Catalysed by glutathione peroxidase: B5M06_05185.
* Glutathione => Cys-Gly + L-Glutamate. Glutathione + H2O <=> Cys-Gly + L-Glutamate (R00494, EC 3.4.19.13). Catalysed by gamma-glutamyltranspeptidase / glutathione hydrolase: B5M06_01205.
* Cys-Gly => Glycine + L-Cysteine. Cys-Gly + H2O <=> L-Cysteine + Glycine (R00899, EC 3.4.11.1, 3.4.11.2). Catalysed by leucyl aminopeptidase: B5M06_13990; aminopeptidase N: B5M06_13775.
* Glutathione + L-Amino acid => (5-L-Glutamyl)-L-amino acid + Cys-Gly. Glutathione + L-Amino acid <=> Cys-Gly + (5-L-Glutamyl)-L-amino acid (R01262, EC 2.3.2.2). Catalysed by gamma-glutamyltranspeptidase / glutathione hydrolase: B5M06_01205.
* RX + Glutathione => R-S-Glutathione. RX + Glutathione <=> Halide + R-S-Glutathione (R03522, EC 2.5.1.18). Catalysed by glutathione S-transferase: B5M06_05585, B5M06_15970.
* R-S-Glutathione => R-S-Cysteinylglycine + L-Glutamate. R-S-Glutathione + H2O <=> R-S-Cysteinylglycine + L-Glutamate (R03916, EC 2.3.2.2). Catalysed by gamma-glutamyltranspeptidase / glutathione hydrolase: B5M06_01205.
* R-S-Cysteinylglycine => S-Substituted L-cysteine + Glycine. R-S-Cysteinylglycine + H2O <=> S-Substituted L-cysteine + Glycine (R04951, EC 3.4.11.1, 3.4.11.2). Catalysed by leucyl aminopeptidase: B5M06_13990; aminopeptidase N: B5M06_13775.
* Glutathione => Glutathione disulfide. 2 Glutathione + ROOH <=> Glutathione disulfide + H2O + ROH (R12578, EC 1.11.1.27). Catalysed by glutaredoxin/glutathione-dependent peroxiredoxin: B5M06_04850.
* NADP+ => NADPH. Isocitrate + NADP+ <=> 2-Oxoglutarate + CO2 + NADPH + H+ (R00267, EC 1.1.1.42). Catalysed by isocitrate dehydrogenase: B5M06_12360, B5M06_14415.
* Putrescine => Spermidine. S-Adenosylmethioninamine + Putrescine <=> 5'-Methylthioadenosine + Spermidine (R01920, EC 2.5.1.16). Catalysed by spermidine synthase: B5M06_06810.
* Cadaverine => Aminopropylcadaverine. S-Adenosylmethioninamine + Cadaverine <=> 5'-Methylthioadenosine + Aminopropylcadaverine (R08359, EC 2.5.1.16). Catalysed by spermidine synthase: B5M06_06810.

[Modules complete in this genome]
* Glutathione biosynthesis, glutamate => glutathione (M00118)
